Pathway: Mycolic acid biosynthesis - Clostridium saccharoperbutylacetonicum
KEGG pathway csr00074
Organism: Clostridium saccharoperbutylacetonicum (Prokaryotes > Bacteria > Clostridia > Clostridium)
Projected from a reference pathway through KEGG orthologs, so not all of it need apply to this organism.
Class: Metabolism > Lipid metabolism

Reactions
  Malonyl-CoA + Acyl-carrier protein => Malonyl-[acyl-carrier protein]. Malonyl-CoA + Acyl-carrier protein <=> CoA + Malonyl-[acyl-carrier protein] (R01626, EC 2.3.1.39). Catalysed by [acyl-carrier-protein] S-malonyltransferase: fabD (Cspa_c11640).
  Apo-[acyl-carrier protein] => Acyl-carrier protein. CoA + Apo-[acyl-carrier protein] <=> Adenosine 3',5'-bisphosphate + Acyl-carrier protein (R01625, EC 2.7.8.7). Catalysed by holo-[acyl-carrier protein] synthase: acpS (Cspa_c55300).

Other genes on the map
  Cspa_c03150: phosphopantetheine attachment site [K02078]
  acpP (Cspa_c13060): acyl carrier protein AcpP [K02078]
  Cspa_c29270: acyl carrier protein [K02078]
